# Chromatin organisation > DNA methylation > cytosine methylation reader activities > methylation reader (MBD1-4/12)

Organism: Lotus japonicus
Source: MapMan bin assignment (MapMan store resource 543)

Genes assigned to this bin (3):
- lotjagi2g1v0234500
- lotjagi5g1v0259700
- lotjagi5g1v0259800

Identifier: 12.5.4.1
Parent bin: Chromatin organisation > DNA methylation > cytosine methylation reader activities
